A KEGG organism pathway
Organism: Rhodopseudomonas boonkerdii (Prokaryotes > Bacteria > Alphaproteobacteria > Rhodopseudomonas)
Projected from a reference pathway through KEGG orthologs, so not all of it need apply to this organism.

[Reactions]
  Daidzin => Daidzein. Daidzin + H2O <=> Daidzein + beta-D-Glucose (R13051, EC 3.2.1.21). Catalysed by beta-glucosidase: E0H22_17065.
  Genistin => Genistein. Genistin + H2O <=> Genistein + beta-D-Glucose (R13052, EC 3.2.1.21). Catalysed by beta-glucosidase: E0H22_17065.
  Isoquercitrin => Quercetin. Isoquercitrin + H2O <=> Quercetin + beta-D-Glucose (R13065, EC 3.2.1.21). Catalysed by beta-glucosidase: E0H22_17065.
  Naringenin 7-O-beta-D-glucoside => Naringenin. Naringenin 7-O-beta-D-glucoside + H2O <=> Naringenin + beta-D-Glucose (R13081, EC 3.2.1.21). Catalysed by beta-glucosidase: E0H22_17065.

Name of this pathway: Degradation of flavonoids - Rhodopseudomonas boonkerdii
KEGG pathway rbk00946
Class: Metabolism > Biosynthesis of other secondary metabolites
